EMBL GEMs Vibrio metschnikovii CIP 69 14: Glycine and Serine Metabolism
Organism: Vibrio metschnikovii CIP 69 14
8 reactions and 13 genes.
The model file names no subsystems; reactions are grouped by the subsystem or pathway that their identifiers have in BiGG, VMH, KEGG or MetaCyc, so a group may be only a fragment of its pathway.

1. Glycerate kinase, EC 2.7.1.31
   ATP + (R)-Glycerate => D-Glycerate 2-phosphate + ADP + H+  (cytosol)
   Genes: DYH36_RS10320

2. Phosphoglycerate dehydrogenase, EC 1.1.1.95
   3-Phospho-D-glycerate + NAD+ => 3-Phosphohydroxypyruvate + H+ + NADH  (cytosol)
   Genes: serA

3. Phosphoserine transaminase, EC 2.6.1.52
   3-Phosphohydroxypyruvate + L-Glutamate => 2-Oxoglutarate + O-Phospho-L-serine  (cytosol)
   Genes: serC

4. Phosphoserine phosphatase (L-serine), EC 3.1.3.3
   H2O + O-Phospho-L-serine => Phosphate + L-Serine  (cytosol)
   Genes: DYH36_RS05510 or serB

5. Glycine hydroxymethyltransferase, reversible, EC 2.1.2.1
   L-Serine + 5,6,7,8-Tetrahydrofolate <=> Glycine + H2O + 5,10-Methylenetetrahydrofolate  (cytosol)
   Genes: glyA

6. Glycine C-acetyltransferase, EC 2.3.1.37
   Acetyl-CoA + Glycine <=> L-2-Amino-3-oxobutanoate + CoA  (cytosol)
   Genes: cqsA or DYH36_RS13320

7. L-serine deaminase, EC 4.3.1.19
   L-Serine => Ammonium + Pyruvate  (cytosol)
   Genes: tnaA or DYH36_RS05790 or DYH36_RS04115 or ilvA

8. L-threonine dehydrogenase, EC 1.1.1.103
   NAD+ + L-Threonine => L-2-Amino-3-oxobutanoate + H+ + NADH  (cytosol)
   Genes: tdh